Fatty acid biosynthesis in Rhodothalassium salexigens DSM 2132

Class: Lipid metabolism. Proteins placed by automatic annotation (unreviewed entries).

Member: enoyl-[acyl-carrier-protein] reductase (NADH) (EC 1.3.1.9). Genes: EV659_10689 (A0A4R2PID7), EV659_101445 (A0A4R2PRS9)
  a 2,3-saturated acyl-[ACP] + NAD(+) = a (2E)-enoyl-[ACP] + NADH + H(+) [RHEA:10240]
Member: beta-ketoacyl-[acyl-carrier-protein] synthase III (EC 2.3.1.180). Genes: fabH (EV659_10136, A0A4R2PQR9)
  malonyl-[ACP] + acetyl-CoA + H(+) = 3-oxobutanoyl-[ACP] + CO2 + CoA [RHEA:12080]
Member: 3-oxoacyl-[acyl-carrier-protein] reductase (EC 1.1.1.100). Genes: EV659_101343 (A0A4R2PRI7)
  a (3R)-hydroxyacyl-[ACP] + NADP(+) = a 3-oxoacyl-[ACP] + NADPH + H(+) [RHEA:17397]
Member: beta-ketoacyl-[acyl-carrier-protein] synthase I (EC 2.3.1.41); beta-ketoacyl-[acyl-carrier-protein] synthase II (EC 2.3.1.179). Genes: EV659_101341 (A0A4R2PRR9)
  a fatty acyl-[ACP] + malonyl-[ACP] + H(+) = a 3-oxoacyl-[ACP] + holo-[ACP] + CO2 [RHEA:22836]
  (9Z)-hexadecenoyl-[ACP] + malonyl-[ACP] + H(+) = 3-oxo-(11Z)-octadecenoyl-[ACP] + holo-[ACP] + CO2 [RHEA:55040]
Other members. Genes: acpP (EV659_101342, A0A4R2PTT3), EV659_102273 (A0A4R2PUP0)
